Organism: Mus musculus (translated from human by orthology)
Evidence: text mining, prediction, high-throughput screens or automatic expansion of pathway diagrams; not curated as such by hand

Text-mined or predicted regulation:
Transcription factors without a cited paper, each regulates transcription of [this gene product]: Ctcf, E2f1, Hnf4a [PAZAR, DoRothEA confidence D]

Target: Pcdh12
Identifier: O55134
Protein name: Protocadherin-12